D-gluconate degradation in Taenia asiatica

Class: Carbohydrate acid metabolism. Proteins placed by automatic annotation (unreviewed entries).

Member: gluconokinase (EC 2.7.1.12). Genes: TASK_LOCUS5134 (A0A0R3W4X7)
  D-gluconate + ATP = 6-phospho-D-gluconate + ADP + H(+) [RHEA:19433]
